Organism: Rattus norvegicus (translated from human by orthology)

Regulation collected from pathway and interaction resources:
- A6HDP1 activates [this gene product] [CellCall, CellTalkDB, Fantom5, Guide2Pharma, HINT, InnateDB, Ramilowski2015, STRING, Wang, connectomeDB2020, iTALK; PMID 17587057, 29287995, 33606986, 38287195, 12023369]
- Il23a (Interleukin-23 subunit alpha) activates [this gene product] [CellCall, CellTalkDB, Fantom5, Guide2Pharma, HINT, HPMR, HPRD, InnateDB, KEGG, Lit-BM-17, Ramilowski2015, SIGNOR, STRING, SignaLink3, UniProt, Wang, connectomeDB2020, iTALK; PMID 12023369, 29287995, 33606986, 38287195, 23331499]
- Il12rb1 activates [this gene product] [HINT, HPRD, InnateDB, Wang; PMID 12023369, 38287195]
- Cntn1 (Contactin-1) acts on [this gene product] [Cellinker; PMID 32589946]
- Jak2 (Tyrosine-protein kinase JAK2) activates [this gene product] [HPRD, PhosphoPoint, Wang; PMID 12023369]
- Tyk2 activates [this gene product] [Cellinker, Wang; PMID 12023369]
- Signalling regulators without a cited paper, each inhibits [this gene product]: A0A8I6A963, A6H9E6, A6HL40, A6K4I9, Cbl, Cblb, Cblc, Ifng, Ptpn6, Socs2 [Wang]
- Foxp3 regulates transcription of [this gene product] [HTRIdb; PMID 20554955]
- Rorc induces transcription of [this gene product] [ExTRI, NTNU.Curated; PMID 20486123]
- Transcription factors without a cited paper, each regulates transcription of [this gene product]: Smad4 [JASPAR, KEGG, DoRothEA confidence C]
- Binding partners, no direction known: Smad2 [KEGG]

Target: Il23r
Identifier: F1LX96